One subsystem of 488730.15 (emmamglass/ProbioticsAndWomensHealth), a genome-scale metabolic model of Burkholderia arboris: 3 reactions and 12 genes.
The model file names no subsystems; reactions are grouped by the subsystem or pathway that their identifiers have in BiGG, VMH, KEGG or MetaCyc, so a group may be only a fragment of its pathway.
Identifiers like cag:Cagg_1330 are KEGG genes, often of other species, which seem to stand in for this genome's matching genes.

- L-Malate + Succinyl-CoA <-> Malyl-CoA + Succinate in the cytosol. Succinyl-Coa:Malate Coa-Transferase (EC 2.8.3.-, 2.8.3.22), encoded by cag:Cagg_1330 or rrs:RoseRS_4176 or rca:Rcas_0910 or cag:Cagg_1331 or app:CAP2UW1_2506 or rrs:RoseRS_4175.
- NADP + Propionyl-CoA <-> NADPH + H+ + Acrylyl-CoA in the cytosol. Propanoyl-Coa:Nadp+ 2-Oxidoreductase, Nucleus (EC 1.3.1.-, 1.3.1.84), encoded by bcj:BCAM2594 or pses:PSCI_5565 or niy:FQ775_13560 or llu:AKJ09_03010.
- (E)-3-carboxybut-2-enoyl-CoA + H2O <-> L-Citramalyl-CoA in the cytosol. (3S)-citramalyl-CoA hydro-lyase (mesaconyl-C4-CoA-forming) (EC 4.2.1.153), encoded by bstl:BBJ41_37990 or bcm:Bcenmc03_6655.

Subsystem: Carbon fixation pathways in prokaryotes